A KEGG organism pathway
Organism: Paenibacillus amylolyticus (Prokaryotes > Bacteria > Bacilli > Paenibacillus)
Derived from the reference map by orthology, which does not show that the pathway is active here.

[Reaction sequence 1 (genes listed for only part of it)]
1. GTP => Formamidopyrimidine nucleoside triphosphate. GTP + H2O <=> Formamidopyrimidine nucleoside triphosphate (R00428, EC 3.5.4.16). Catalysed by GTP cyclohydrolase IA: folE (V6668_03495).
2. Formamidopyrimidine nucleoside triphosphate => 2,5-Diaminopyrimidine nucleoside triphosphate. Formamidopyrimidine nucleoside triphosphate + H2O <=> 2,5-Diaminopyrimidine nucleoside triphosphate + Formate (R05046, EC 3.5.4.16). Catalysed by GTP cyclohydrolase IA: folE.
3. 2,5-Diaminopyrimidine nucleoside triphosphate <=> 2,5-Diamino-6-(5'-triphosphoryl-3',4'-trihydroxy-2'-oxopentyl)-amino-4-oxopyrimidine (R05048, EC 3.5.4.16). Catalysed by GTP cyclohydrolase IA: folE.
4. 2,5-Diamino-6-(5'-triphosphoryl-3',4'-trihydroxy-2'-oxopentyl)-amino-4-oxopyrimidine => 7,8-Dihydroneopterin 3'-triphosphate. 7,8-Dihydroneopterin 3'-triphosphate + H2O <=> 2,5-Diamino-6-(5'-triphosphoryl-3',4'-trihydroxy-2'-oxopentyl)-amino-4-oxopyrimidine (R04639, EC 3.5.4.16). Catalysed by GTP cyclohydrolase IA: folE.
5. 7,8-Dihydroneopterin 3'-triphosphate => 6-Carboxy-5,6,7,8-tetrahydropterin. Reaction R09959. No gene is listed for this step.
6. 6-Carboxy-5,6,7,8-tetrahydropterin => 7-Carboxy-7-carbaguanine. 6-Carboxy-5,6,7,8-tetrahydropterin <=> 7-Carboxy-7-carbaguanine + Ammonia (R10002, EC 4.3.99.3). Catalysed by 7-carboxy-7-deazaguanine synthase: queE (P9222_31480).
7. 7-Carboxy-7-carbaguanine => 7-Cyano-7-carbaguanine. 2 ATP + Ammonia + 7-Carboxy-7-carbaguanine <=> 2 AMP + 2 Diphosphate + 7-Cyano-7-carbaguanine (R09978, EC 6.3.4.20). Catalysed by 7-cyano-7-deazaguanine synthase: queC (V6668_06235).
8. 7-Cyano-7-carbaguanine => 7-Aminomethyl-7-carbaguanine. 7-Aminomethyl-7-carbaguanine + 2 NADP+ <=> 7-Cyano-7-carbaguanine + 2 NADPH + 2 H+ (R07605, EC 1.7.1.13). Catalysed by 7-cyano-7-deazaguanine reductase: queF (V6668_06220).

This pathway is Folate biosynthesis - Paenibacillus amylolyticus.
KEGG pathway pamy00790
Class: Metabolism > Metabolism of cofactors and vitamins
